Glycolysis / Gluconeogenesis - Coxiella endosymbiont of Amblyomma nuttalli
KEGG pathway ceno00010
Organism: Coxiella endosymbiont of Amblyomma nuttalli (Prokaryotes > Bacteria > other Gammaproteobacteria > Coxiella)
Derived from the reference map by orthology, which does not show that the pathway is active here.
Class: Metabolism > Carbohydrate metabolism

Glycolysis, core module involving three-carbon compounds (module M00002, complete in this genome)
Step 1: Glycerone phosphate <=> D-Glyceraldehyde 3-phosphate. D-Glyceraldehyde 3-phosphate <=> Glycerone phosphate (R01015, EC 5.3.1.1). Catalysed by triosephosphate isomerase (TIM): CEAn_00118.
Step 2: D-Glyceraldehyde 3-phosphate <=> 3-Phospho-D-glyceroyl phosphate. D-Glyceraldehyde 3-phosphate + Orthophosphate + NAD+ <=> 3-Phospho-D-glyceroyl phosphate + NADH + H+ (R01061, EC 1.2.1.12). Catalysed by glyceraldehyde 3-phosphate dehydrogenase (phosphorylating): CEAn_00693.
Step 3: 3-Phospho-D-glyceroyl phosphate <=> 3-Phospho-D-glycerate. ATP + 3-Phospho-D-glycerate <=> ADP + 3-Phospho-D-glyceroyl phosphate (R01512, EC 2.7.2.3). Catalysed by phosphoglycerate kinase: CEAn_00692.
Step 4: 3-Phospho-D-glycerate <=> 2-Phospho-D-glycerate. 2-Phospho-D-glycerate <=> 3-Phospho-D-glycerate (R01518, EC 5.4.2.12). Catalysed by 2,3-bisphosphoglycerate-independent phosphoglycerate mutase: CEAn_00088.
Step 5: 2-Phospho-D-glycerate <=> Phosphoenolpyruvate. 2-Phospho-D-glycerate <=> Phosphoenolpyruvate + H2O (R00658, EC 4.2.1.11). Catalysed by enolase 1/2/3: CEAn_00699.
Step 6: Phosphoenolpyruvate => Pyruvate. ATP + Pyruvate <=> ADP + Phosphoenolpyruvate (R00200, EC 2.7.1.40). Catalysed by pyruvate kinase: CEAn_00691.

Pyruvate oxidation, pyruvate => acetyl-CoA (module M00307, complete in this genome)
Step 1: Pyruvate + Thiamin diphosphate => 2-(alpha-Hydroxyethyl)thiamine diphosphate. Pyruvate + Thiamin diphosphate <=> 2-(alpha-Hydroxyethyl)thiamine diphosphate + CO2 (R00014, EC 1.2.4.1). Catalysed by pyruvate dehydrogenase E1 component: CEAn_00473.
Step 2: 2-(alpha-Hydroxyethyl)thiamine diphosphate + Enzyme N6-(lipoyl)lysine <=> [Dihydrolipoyllysine-residue acetyltransferase] S-acetyldihydrolipoyllysine + Thiamin diphosphate (R03270, EC 1.2.4.1). Catalysed by pyruvate dehydrogenase E1 component: CEAn_00473.
Step 3: [Dihydrolipoyllysine-residue acetyltransferase] S-acetyldihydrolipoyllysine <=> Acetyl-CoA + Enzyme N6-(dihydrolipoyl)lysine. Acetyl-CoA + Enzyme N6-(dihydrolipoyl)lysine <=> CoA + [Dihydrolipoyllysine-residue acetyltransferase] S-acetyldihydrolipoyllysine (R02569, EC 2.3.1.12). Catalysed by pyruvate dehydrogenase E2 component (dihydrolipoyllysine-residue acetyltransferase): CEAn_00472.
  Alternative to steps 1-3: Pyruvate => Acetyl-CoA. Pyruvate + CoA + NAD+ <=> Acetyl-CoA + CO2 + NADH + H+ (R00209, EC 1.2.1.104). Catalysed by pyruvate dehydrogenase E1 component: CEAn_00473; dihydrolipoyl dehydrogenase: CEAn_00471; pyruvate dehydrogenase E2 component (dihydrolipoyllysine-residue acetyltransferase): CEAn_00472.
Step 4: Enzyme N6-(dihydrolipoyl)lysine <=> Enzyme N6-(lipoyl)lysine. Enzyme N6-(dihydrolipoyl)lysine + NAD+ <=> Enzyme N6-(lipoyl)lysine + NADH + H+ (R07618, EC 1.8.1.4). Catalysed by dihydrolipoyl dehydrogenase: CEAn_00471.

Glycolysis (Embden-Meyerhof pathway), glucose => pyruvate (module M00001, partly present)
Step 1: alpha-D-Glucose => alpha-D-Glucose 6-phosphate. Reaction R01786 or R02189 or R09085. No gene is listed for this step.
Step 2: alpha-D-Glucose 6-phosphate <=> D-Fructose 6-phosphate. Reaction R13199. No gene is listed for this step.
Step 3: D-Fructose 6-phosphate => D-Fructose 1,6-bisphosphate. ATP + D-Fructose 6-phosphate <=> ADP + D-Fructose 1,6-bisphosphate (R00756, EC 2.7.1.11). Catalysed by ATP-dependent phosphofructokinase / diphosphate-dependent phosphofructokinase: CEAn_00452.
Step 4: D-Fructose 1,6-bisphosphate <=> Glycerone phosphate + D-Glyceraldehyde 3-phosphate (R01068, EC 4.1.2.13). Catalysed by fructose-bisphosphate aldolase, class II: CEAn_00690.
Step 5: Glycerone phosphate <=> D-Glyceraldehyde 3-phosphate. Reaction R01015 (CEAn_00118), as in step 1 of module M00002.
Step 6: D-Glyceraldehyde 3-phosphate <=> 3-Phospho-D-glyceroyl phosphate. Reaction R01061 (CEAn_00693), as in step 2 of module M00002.
Step 7: 3-Phospho-D-glyceroyl phosphate <=> 3-Phospho-D-glycerate. Reaction R01512 (CEAn_00692), as in step 3 of module M00002.
Step 8: 3-Phospho-D-glycerate <=> 2-Phospho-D-glycerate. Reaction R01518 (CEAn_00088), as in step 4 of module M00002.
Step 9: 2-Phospho-D-glycerate <=> Phosphoenolpyruvate. Reaction R00658 (CEAn_00699), as in step 5 of module M00002.
Step 10: Phosphoenolpyruvate => Pyruvate. Reaction R00200 (CEAn_00691), as in step 6 of module M00002.

Further reactions
  Oxaloacetate => Phosphoenolpyruvate. ATP + Oxaloacetate <=> ADP + Phosphoenolpyruvate + CO2 (R00341, EC 4.1.1.49). Catalysed by phosphoenolpyruvate carboxykinase (ATP): CEAn_00762.
  D-Fructose 6-phosphate <=> D-Fructose 1,6-bisphosphate. Diphosphate + D-Fructose 6-phosphate <=> Orthophosphate + D-Fructose 1,6-bisphosphate (R00764, EC 2.7.1.90). Catalysed by ATP-dependent phosphofructokinase / diphosphate-dependent phosphofructokinase: CEAn_00452.

Modules complete in this genome
  Glycolysis, core module involving three-carbon compounds (M00002)
  Pyruvate oxidation, pyruvate => acetyl-CoA (M00307)
